Organism: Citrus sinensis. PlantSEED functional roles with their genes and reactions; genes were assigned by protein similarity to curated Arabidopsis enzymes.

Inorganic pyrophosphatase (EC 3.6.1.1)
  genes: orange1.1g040461m, orange1.1g028755m, orange1.1g027710m, orange1.1g022875m
  H2O + PPi => 2 Phosphate + H+
Pyrophosphate-energized proton pump (EC 3.6.1.1)
  genes: orange1.1g003697m, orange1.1g040141m, orange1.1g004159m, orange1.1g004230m
  H2O + PPi => 2 Phosphate + H+
UTP--glucose-1-phosphate uridylyltransferase (EC 2.7.7.9)
  genes: orange1.1g006541m, orange1.1g012172m
  UTP + H+ + Glucose-1-phosphate <=> PPi + UDP-glucose
UDP-glucose 4-epimerase (EC 5.1.3.2)
  genes: orange1.1g019795m, orange1.1g026752m, orange1.1g040584m
  UDP-glucose <=> UDP-galactose
Phosphoglucomutase (EC 5.4.2.2)
  genes: orange1.1g046205m, orange1.1g006678m
  Glucose-1-phosphate <=> alpha-D-Glucose 6-phosphate
Sucrose synthase (EC 2.4.1.13)
  genes: orange1.1g003661m, orange1.1g003947m, orange1.1g002909m, orange1.1g003726m, orange1.1g036539m, orange1.1g003492m
  UDP-glucose + beta-D-Fructose <=> UDP + H+ + Sucrose

PlantSEED subsystem: UDP-glucose and UDP-galactose biosynthesis.
Class: Carbohydrates